Heme O biosynthesis in Methylotuvimicrobium alcaliphilum 20Z

Class: Porphyrin-containing compound metabolism. Proteins placed by automatic annotation (unreviewed entries).

Sub-pathway: heme O from protoheme
Step 1 of 1: heme o synthase (EC 2.5.1.141). Genes: cyoE (MEALZ_3142, G4T365)
  heme b + (2E,6E)-farnesyl diphosphate + H2O = Fe(II)-heme o + diphosphate [RHEA:28070]
